Organism: Nonomuraea diastatica. Proteins placed by automatic annotation (unreviewed entries).

Member: D-glycero-beta-D-manno-heptose 1-phosphate adenylyltransferase (EC 2.7.7.70). Genes: rfaE2 (E1294_22825, A0A4R4WQA2)
  D-glycero-beta-D-manno-heptose 1-phosphate + ATP + H(+) = ADP-D-glycero-beta-D-manno-heptose + diphosphate [RHEA:27465]

Pathway: LPS core biosynthesis (bacterial outer membrane biogenesis) in Nonomuraea diastatica.
